Pathway: Aminoacyl-tRNA biosynthesis - Methylobacterium mesophilicum
KEGG pathway mmes00970
Organism: Methylobacterium mesophilicum (Prokaryotes > Bacteria > Alphaproteobacteria > Methylobacterium)
Derived from the reference map by orthology, which does not show that the pathway is active here.
Only part of this genome's gene assignments is listed here.
Class: Genetic Information Processing > Translation

Reactions:
* L-Alanine => L-Alanyl-tRNA. ATP + L-Alanine + tRNA(Ala) <=> AMP + Diphosphate + L-Alanyl-tRNA (R03038, EC 6.1.1.7). Catalysed by alanyl-tRNA synthetase: alaS (MMSR116_02765).
* L-Asparaginyl-tRNA(Asn) => L-Aspartyl-tRNA(Asn). L-Asparaginyl-tRNA(Asn) + L-Glutamate + Orthophosphate + ADP <=> L-Aspartyl-tRNA(Asn) + L-Glutamine + ATP + H2O (R04212, EC 6.3.5.6). Catalysed by aspartyl-tRNA(Asn)/glutamyl-tRNA(Gln) amidotransferase subunit A: MMSR116_26800; aspartyl-tRNA(Asn)/glutamyl-tRNA(Gln) amidotransferase subunit B: gatB (MMSR116_16445); aspartyl-tRNA(Asn)/glutamyl-tRNA(Gln) amidotransferase subunit C: gatC (MMSR116_16425).
* Glutaminyl-tRNA => L-Glutamyl-tRNA(Gln). Glutaminyl-tRNA + L-Glutamate + Orthophosphate + ADP <=> L-Glutamyl-tRNA(Gln) + L-Glutamine + ATP + H2O (R03905, EC 6.3.5.7). Catalysed by aspartyl-tRNA(Asn)/glutamyl-tRNA(Gln) amidotransferase subunit A: MMSR116_26800; aspartyl-tRNA(Asn)/glutamyl-tRNA(Gln) amidotransferase subunit B: gatB; aspartyl-tRNA(Asn)/glutamyl-tRNA(Gln) amidotransferase subunit C: gatC.
* L-Histidine => L-Histidyl-tRNA(His). ATP + L-Histidine + tRNA(His) <=> AMP + Diphosphate + L-Histidyl-tRNA(His) (R03655, EC 6.1.1.21). Catalysed by histidyl-tRNA synthetase: MMSR116_05410.
* L-Methionyl-tRNA + 10-Formyltetrahydrofolate <=> Tetrahydrofolate + N-Formylmethionyl-tRNA (R03940, EC 2.1.2.9). Catalysed by methionyl-tRNA formyltransferase: MMSR116_15145.
* L-Phenylalanine => L-Phenylalanyl-tRNA(Phe). ATP + L-Phenylalanine + tRNA(Phe) <=> AMP + Diphosphate + L-Phenylalanyl-tRNA(Phe) (R03660, EC 6.1.1.20). Catalysed by phenylalanyl-tRNA synthetase alpha chain: pheS (MMSR116_15105).
* L-Proline => L-Prolyl-tRNA(Pro). ATP + L-Proline + tRNA(Pro) <=> AMP + Diphosphate + L-Prolyl-tRNA(Pro) (R03661, EC 6.1.1.15). Catalysed by prolyl-tRNA synthetase: MMSR116_24070.
* L-Serine => L-Seryl-tRNA(Ser). ATP + L-Serine + tRNA(Ser) <=> AMP + Diphosphate + L-Seryl-tRNA(Ser) (R03662, EC 6.1.1.11). Catalysed by seryl-tRNA synthetase: serS (MMSR116_20300).
* L-Threonine => L-Threonyl-tRNA(Thr). ATP + L-Threonine + tRNA(Thr) <=> AMP + Diphosphate + L-Threonyl-tRNA(Thr) (R03663, EC 6.1.1.3). Catalysed by threonyl-tRNA synthetase: thrS (MMSR116_26370).
* L-Tryptophan => L-Tryptophanyl-tRNA(Trp). ATP + L-Tryptophan + tRNA(Trp) <=> AMP + Diphosphate + L-Tryptophanyl-tRNA(Trp) (R03664, EC 6.1.1.2). Catalysed by tryptophanyl-tRNA synthetase: trpS (MMSR116_29990).
* L-Aspartate => L-Aspartyl-tRNA(Asp). tRNA(Asp) + L-Aspartate + ATP <=> L-Aspartyl-tRNA(Asp) + Diphosphate + AMP (R05577, EC 6.1.1.12). Catalysed by aspartyl-tRNA synthetase: aspS (MMSR116_16560).
* L-Glutamate => L-Glutamyl-tRNA(Glu). tRNA(Glu) + L-Glutamate + ATP <=> L-Glutamyl-tRNA(Glu) + Diphosphate + AMP (R05578, EC 6.1.1.17). Catalysed by glutamyl-tRNA synthetase: MMSR116_24145.
* L-Serine => L-Seryl-tRNA(Sec). ATP + L-Serine + tRNA(Sec) <=> AMP + Diphosphate + L-Seryl-tRNA(Sec) (R08218, EC 6.1.1.11). Catalysed by seryl-tRNA synthetase: serS.
* L-Seryl-tRNA(Sec) => L-Selenocysteinyl-tRNA(Sec). L-Seryl-tRNA(Sec) + Selenophosphoric acid <=> L-Selenocysteinyl-tRNA(Sec) + Orthophosphate (R08219, EC 2.9.1.1). Catalysed by L-seryl-tRNA(Ser) seleniumtransferase: MMSR116_29570.

Other genes on the map:
* MMSR116_02165: tRNA-Sec [K14238]
